Organism: Glycine max
Source: MapMan bin assignment (MapMan store resource 533)

Genes assigned to this bin (3):
- LOC100787948 (protein FAF-like, chloroplastic)
- LOC100790085 (protein FAF-like, chloroplastic)
- LOC112998576 (protein FAF-like, chloroplastic)

MapMan bin: Phytohormone action > abscisic acid > perception and signalling > receptor activities > regulatory protein (EAR1)
Identifier: 11.1.2.1.3
Parent bin: Phytohormone action > abscisic acid > perception and signalling > receptor activities
